IMP biosynthesis via salvage pathway in Herbinix hemicellulosilytica

Class: Purine metabolism. Proteins placed by automatic annotation (unreviewed entries).

Sub-pathway: IMP from hypoxanthine
Step 1 of 1: hypoxanthine phosphoribosyltransferase (EC 2.4.2.8). Genes: HHT355_2151 (A0A0H5SIN6)
  IMP + diphosphate = hypoxanthine + 5-phospho-alpha-D-ribose 1-diphosphate [RHEA:17973]
  GMP + diphosphate = guanine + 5-phospho-alpha-D-ribose 1-diphosphate [RHEA:25424]
